Organism: Setaria italica
Source: MapMan bin assignment (PLAZA 5.0)

Genes assigned to this bin (3):
- Seita.1G356000
- Seita.4G057100
- Seita.4G238500

MapMan bin: Protein biosynthesis > ribosome biogenesis > small ribosomal subunit (SSU) > SSU proteome > component RPS30
Identifier: 17.1.3.1.32
Parent bin: Protein biosynthesis > ribosome biogenesis > small ribosomal subunit (SSU) > SSU proteome
